CDP-diacylglycerol biosynthesis in Streptococcus phocae

Class: Phospholipid metabolism. Proteins placed by automatic annotation (unreviewed entries).

Sub-pathway: CDP-diacylglycerol from sn-glycerol 3-phosphate
Step 3 of 3: phosphatidate cytidylyltransferase (EC 2.7.7.41). Genes: AKK44_05505 (A0A0N8FX65)
  a 1,2-diacyl-sn-glycero-3-phosphate + CTP + H(+) = a CDP-1,2-diacyl-sn-glycerol + diphosphate [RHEA:16229]
